Receptor: EDNRB
Organism: Callithrix jacchus

Ligands in cell-cell communication lists:
EDN1: listed by ConnectomeDB2025; inferred from the human pair; PMID 12972292, 1713452, 2175397, 7524189
EDN3: listed by ConnectomeDB2025; inferred from the human pair; PMID 11982704, 1713452, 2175397, 7524189, 8001160, 8086489, 8904635
ENSCJAG00000003074: listed by ConnectomeDB2025; inferred from the human pair; PMID 2175397